A KEGG organism pathway
Organism: Candidatus Nitrosymbiomonas proteolyticus (Prokaryotes > Bacteria > Armatimonadota > Nitrosymbiomonas)
Derived from the reference map by orthology, which does not show that the pathway is active here.

Reactions
  1-Acyl-sn-glycerol 3-phosphate => Phosphatidate. Phosphatidate + CoA <=> 1-Acyl-sn-glycerol 3-phosphate + Acyl-CoA (R02241, EC 2.3.1.51). Catalysed by 1-acyl-sn-glycerol-3-phosphate acyltransferase: NPRO_08080, NPRO_11220.
  Acyl phosphate + sn-Glycerol 3-phosphate => 1-Acyl-sn-glycerol 3-phosphate. Acyl phosphate + sn-Glycerol 3-phosphate <=> 1-Acyl-sn-glycerol 3-phosphate + Orthophosphate (R12241, EC 2.3.1.275). Catalysed by acyl phosphate:glycerol-3-phosphate acyltransferase: NPRO_09880.
  1,2-Diacyl-sn-glycerol => Phosphatidate. ATP + 1,2-Diacyl-sn-glycerol <=> ADP + Phosphatidate (R02240, EC 2.7.1.107). Catalysed by diacylglycerol kinase (ATP): NPRO_10260.
  Digalactosyl-diacylglycerol => 1,2-Diacyl-3-beta-D-galactosyl-sn-glycerol. Digalactosyl-diacylglycerol + H2O <=> 1,2-Diacyl-3-beta-D-galactosyl-sn-glycerol + D-Galactose (R04470, EC 3.2.1.22). Catalysed by alpha-galactosidase: NPRO_15360.
  1,2-Diacyl-sn-glycerol => 1,2-Diacyl-3-alpha-D-glucosyl-sn-glycerol. UDP-glucose + 1,2-Diacyl-sn-glycerol <=> UDP + 1,2-Diacyl-3-alpha-D-glucosyl-sn-glycerol (R10850, EC 2.4.1.337). Catalysed by 1,2-diacylglycerol 3-alpha-glucosyltransferase: NPRO_02960.
  D-Glyceraldehyde <=> D-Glycerate. D-Glyceraldehyde + NAD+ + H2O <=> D-Glycerate + NADH + H+ (R01752, EC 1.2.1.3). Catalysed by aldehyde dehydrogenase (NAD+): NPRO_12630, NPRO_19250.
  Acyl-[acyl-carrier protein] => Acyl phosphate. Acyl-[acyl-carrier protein] + Orthophosphate <=> Acyl phosphate + Acyl-carrier protein (R12240, EC 2.3.1.274). Catalysed by phosphate acyltransferase: NPRO_10110.

This pathway is Glycerolipid metabolism - Candidatus Nitrosymbiomonas proteolyticus.
KEGG pathway npy00561
Class: Metabolism > Lipid metabolism
